Cocaine addiction - Vulpes lagopus (Arctic fox)
KEGG pathway vlg05030
Organism: Vulpes lagopus (Arctic fox) (Eukaryotes > Animals > Mammals > Carnivora)
The steps and any description are KEGG's general ones. This genome's genes are matched to them by orthology.
Class: Human Diseases > Substance dependence

Drug addiction is a chronic, relapsing disorder in which compulsive drug-seeking and drug-taking behavior persists despite serious negative consequences.There is strong evidence that the dopaminergic system that projects from the ventral tegmental area (VTA) of the midbrain to the nucleus accumbens (NAc), and to other forebrain sites, is the major substrate of reward and reinforcement for both natural rewards and addictive drugs. Cocaine binds strongly to the dopamine-reuptake transporter, preventing the reuptake of dopamine into the nerve terminal. Because of this blocking effect, dopamine remains at high concentrations in the synapse and continues to affect adjacent neurons, producing the characteristic cocaine "high." Activated D1 receptor activates the PKA signaling pathway, and this pathway plays a critical role in mediating the behavioral responses to cocaine administration. Cocaine-induced neuroadaptations, including dopamine depletion, may underlie craving and hedonic dysregulation.

[Interactions and regulation (reference wiring, genes placed by orthology)]
* L-Glutamate activates GRM2/GRM3.
* GRM2/GRM3 activates GNAI1/GNAI3/GNAI2.
* GNAI1/GNAI3/GNAI2 inhibits ADCY5.
* ADCY5 activates 3',5'-Cyclic AMP.
* 3',5'-Cyclic AMP activates PRKACB/PRKACA.
* Dopamine activates DRD1 and DRD2.
* DRD2 activates GNAI1/GNAI3/GNAI2.
* DRD1 activates 121477898 [GNAS]/121477899 [GNAS].
* 121477898 [GNAS]/121477899 [GNAS] activates ADCY5.
* Cocaine (USP) inhibits SLC6A3.
* PRKACB/PRKACA activates CREB1 group (CREB1, ATF2, ATF4, CREB3L2, CREB3L4, CREB3L1, CREB3, CREB3L3, CREB5, ATF6B).
* CREB1 group induces expression of PDYN and BDNF.
* GPSM1 inhibits GNAI1/GNAI3/GNAI2.
* RGS9 inhibits GNAI1/GNAI3/GNAI2.
* GRIN1 group (GRIN1, GRIN2A, GRIN2B, GRIN2C, GRIN2D, GRIN3A, GRIN3B) binds DLG4.
* CDK5R1 binds CDK5.
* CDK5 activates DLG4 and PPP1R1B by phosphorylation.
* PPP1R1B inhibits PRKACB/PRKACA.
* The complex of JUN + FOSB induces expression of GRIA2, NFKB1/RELA and CDK5.

[Genes]
* TH (121472267): tyrosine 3-monooxygenase isoform X1 [K00501; EC 1.14.16.2]
* DDC (121472052): aromatic-L-amino-acid decarboxylase isoform X1 [K01593; EC 4.1.1.28, 4.1.1.105]
* SLC18A2 (121484057): synaptic vesicular amine transporter isoform X1 [K08155]
* SLC18A1 (121497831): chromaffin granule amine transporter [K08155]
* MAOB (121482886): amine oxidase [flavin-containing] B [K00274; EC 1.4.3.4]
* MAOA (121482950): amine oxidase [flavin-containing] A [K00274; EC 1.4.3.4]
* SLC6A3 (121477472): sodium-dependent dopamine transporter isoform X1 [K05036]
* DRD1 (121486402): D(1A) dopamine receptor [K04144]
* 121477898: guanine nucleotide-binding protein G(s) subunit alpha isoform X1 [K04632]
* 121477899: neuroendocrine secretory protein 55 [K04632]
* GRM2 (121494381): metabotropic glutamate receptor 2 [K04605]
* GRM3 (121474465): metabotropic glutamate receptor 3 [K04606]
* GNAI1 (121471255): guanine nucleotide-binding protein G(i) subunit alpha-1 [K04630]
* GNAI3 (121487463): guanine nucleotide-binding protein G(i) subunit alpha-3 [K04630]
* GNAI2 (121495419): guanine nucleotide-binding protein G(i) subunit alpha-2 [K04630]
* DRD2 (121500301): D(2) dopamine receptor [K04145]
* ADCY5 (121501047): adenylate cyclase type 5 isoform X1 [K08045; EC 4.6.1.1]
* PRKACB (121486651): cAMP-dependent protein kinase catalytic subunit beta isoform X1 [K04345; EC 2.7.11.11]
* PRKACA (121495416): cAMP-dependent protein kinase catalytic subunit alpha [K04345; EC 2.7.11.11]
* GPSM1 (121473710): G-protein-signaling modulator 1 isoform X1 [K15839]
* RGS9 (121472528): regulator of G-protein signaling 9 isoform X1 [K13765]
* CREB1 (121480493): cyclic AMP-responsive element-binding protein 1 isoform X1 [K05870]
* ATF2 (121501564): cyclic AMP-dependent transcription factor ATF-2 isoform X1 [K04450]
* ATF4 (121492052): cyclic AMP-dependent transcription factor ATF-4 [K04374]
* CREB3L2 (121489094): cyclic AMP-responsive element-binding protein 3-like protein 2 [K09048]
* CREB3L4 (121484743): cyclic AMP-responsive element-binding protein 3-like protein 4 isoform X1 [K09048]
* CREB3L1 (121501517): cyclic AMP-responsive element-binding protein 3-like protein 1 [K09048]
* CREB3 (121494424): cyclic AMP-responsive element-binding protein 3 isoform X1 [K09048]
* CREB3L3 (121494648): cyclic AMP-responsive element-binding protein 3-like protein 3 [K09048]
* CREB5 (121474745): cyclic AMP-responsive element-binding protein 5 isoform X1 [K09047]
* ATF6B (121500790): cyclic AMP-dependent transcription factor ATF-6 beta isoform X1 [K09049]
* PDYN (121478016): proenkephalin-B [K15840]
* BDNF (121476611): brain-derived neurotrophic factor [K04355]
* JUN (121500205): transcription factor AP-1 [K04448]
* FOSB (121485668): protein fosB [K09029]
* NFKB1 (121492781): nuclear factor NF-kappa-B p105 subunit isoform X1 [K02580]
* RELA (121471268): transcription factor p65 isoform X1 [K04735]
* CDK5 (121490120): cyclin-dependent-like kinase 5 isoform X1 [K02090; EC 2.7.11.22]
* CDK5R1 (121472580): cyclin-dependent kinase 5 activator 1 [K11716]
* GRIN1 (121473250): glutamate receptor ionotropic, NMDA 1 isoform X1 [K05208]
* GRIN2A (121488229): glutamate receptor ionotropic, NMDA 2A [K05209]
* GRIN2B (121479649): glutamate receptor ionotropic, NMDA 2B [K05210]
* GRIN2C (121472747): glutamate receptor ionotropic, NMDA 2C isoform X1 [K05211]
* GRIN2D (121481281): glutamate receptor ionotropic, NMDA 2D [K05212]
* GRIN3A (121495448): glutamate receptor ionotropic, NMDA 3A isoform X1 [K05213]
* GRIN3B (121494970): glutamate receptor ionotropic, NMDA 3B isoform X1 [K05214]
* DLG4 (121499760): disks large homolog 4 isoform X1 [K11828]
* PPP1R1B (121474112): protein phosphatase 1 regulatory subunit 1B isoform X1 [K15494]
* GRIA2 (121480895): glutamate receptor 2 isoform X1 [K05198]

[Compounds on the reference map, across all species]
L-Glutamate; Hydrogen peroxide; L-Tyrosine; 3,4-Dihydroxy-L-phenylalanine; 3',5'-Cyclic AMP; 3,4-Dihydroxyphenylacetate; Dopamine

[Related pathways]
* Dopaminergic synapse
